Organism: Zoysia japonica ssp. nagirizaki
Source: MapMan bin assignment (PLAZA 5.0)

Genes assigned to this bin (2):
- Zjn_sc00007.1.g01210.1.sm.mkhc
- Zjn_sc00066.1.g01140.1.am.mkhc

MapMan bin: Protein biosynthesis > translation initiation > Pre-Initiation Complex (PIC) module > eIF2 Met-tRNA binding factor activity > eIF2-GDP recycling complex (eIF2B) > component eIF2B-epsilon
Identifier: 17.4.1.2.3.5
Parent bin: Protein biosynthesis > translation initiation > Pre-Initiation Complex (PIC) module > eIF2 Met-tRNA binding factor activity > eIF2-GDP recycling complex (eIF2B)
